Propanoate metabolism in Pongo abelii
Subsystem of 9601 (GEMsforTrophicLevels), a genome-scale metabolic model of Pongo abelii. It holds 23 reactions and 42 genes.

1. HMR_0153, EC 6.2.1.17, 6.2.1.1, 3.1.2.2
   ATP + CoA + propanoate => AMP + PPi + propanoyl-CoA  (cytosol)
   Genes: ACSS3 or ACSS1 or ACSS2
   Evidence: PMID 11013297, 10843999, 11150295, 1924964, 2009071, 7341659

2. HMR_4331, EC 6.2.1.17, 6.2.1.1
   AMP + H+ + propanoyl-CoA <=> CoA + propinol adenylate  (cytosol)
   Genes: ACSS3 or ACSS1 or ACSS2
   Evidence: PMID 10843999, 1924964, 2009071, 2884217, 7341659

3. HMR_8078
   H2O + OAA + propanoyl-CoA => 2-methylcitrate + CoA + H+  (cytosol)

4. HMR_3800, EC 1.2.7.2
   2-oxobutyrate + CoA + NAD+ => CO2 + NADH + propanoyl-CoA  (mitochondria)
   Genes: DBT and BCKDHA and BCKDHB and DLD
   Evidence: PMID 2649080, 283398, 3718468, 9381974

5. HMR_3212, EC 1.3.99.3
   FAD + propanoyl-CoA => acrylyl-CoA + FADH2  (mitochondria)
   Genes: ACADM or ACADSB or ACAD8 or ACAD10 or ACADS or ACAD9 or ACAD11

6. HMR_3797, EC 6.2.1.17
   AMP + PPi + propanoyl-CoA <=> ATP + CoA + propanoate  (mitochondria)
   Genes: ACSS3 or ACSS1 or ACSS2
   Evidence: PMID 10843999, 11150295, 1924964, 2009071, 7341659

7. HMR_4460, EC 6.2.1.1, 6.2.1.17
   ATP + H+ + propanoate <=> PPi + propinol adenylate  (mitochondria)
   Genes: ACSS3 or ACSS1 or ACSS2
   Evidence: PMID 10843999, 1924964, 2009071, 2884217, 7341659

8. Formation of 2-Methyl-3-Oxo-Valeryl Coa, EC 2.3.1.9
   2 propanoyl-CoA <=> CoA + 2-Methyl-3-Oxo-Valeryl Coenzyme A  (mitochondria)
   Genes: ACAT1

9. Formation of 2-Methyl-3-Oxo-Valerate
   H2O + 2-Methyl-3-Oxo-Valeryl Coenzyme A => CoA + H+ + 2-Methyl-3-Oxo-Valerate  (mitochondria)

10. HMR_4105, EC 4.1.1.9
   H+ + malonyl-CoA => acetyl-CoA + CO2  (cytosol)
   Genes: MLYCD
   Evidence: PMID 101148, 10455107, 15003260, 4180063, 4731972, 5578610, 9869665

11. HMR_4106, EC 4.1.1.9
   H+ + malonyl-CoA => acetyl-CoA + CO2  (mitochondria)
   Genes: MLYCD
   Evidence: PMID 101148, 10455107, 15003260, 4180063, 4731972, 5578610, 9869665

12. HMR_4107, EC 4.1.1.9
   H+ + malonyl-CoA => acetyl-CoA + CO2  (peroxisome)
   Genes: MLYCD
   Evidence: PMID 101148, 10455107, 15003260, 4180063, 4731972, 5578610, 9869665

13. HMR_4459, EC 6.2.1.1, 6.2.1.17
   ATP + H+ + propanoate => PPi + propinol adenylate  (cytosol)
   Genes: ACSS3 or ACSS1 or ACSS2
   Evidence: PMID 10843999, 1924964, 2009071, 2884217, 7341659

14. HMR_4464, EC 4.1.1.4
   acetoacetate + H+ => acetone + CO2  (mitochondria)
   Evidence: PMID 4076528, 4624981, 963888

15. HMR_4741, EC 3.1.2.4
   3-hydroxypropionyl-CoA + H2O => CoA + H+ + hydracrylate  (mitochondria)
   Genes: HIBCH
   Evidence: PMID 10989434, 8188708, 8824301

16. HMR_4497, EC 1.1.1.59
   hydracrylate + NAD+ => 3-oxopropanoate + H+ + NADH  (mitochondria)
   Genes: DHCR24
   Evidence: PMID 13672942

17. HMR_4282, EC 1.2.1.18, 1.2.1.27
   3-oxopropanoate + CoA + NAD+ => acetyl-CoA + CO2 + NADH  (mitochondria)
   Genes: ALDH6A1
   Evidence: PMID 10989432, 1527093, 2768248, 4285894

18. 3-Oxopropionyl Coenzyme A:NAD+ Oxidoreductase
   2 H+ + malonyl-CoA + NADPH <=> H2O + NADP+ + 3-oxopropionyl-CoA  (mitochondria)

19. HMR 9804, EC 1.1.1.-
   3-hydroxypropionyl-CoA + NADP+ <=> H+ + NADPH + 3-oxopropionyl-CoA  (mitochondria)
   Genes: AKR1C4 or ENSPPYG00000003421 or SDR9C7 or DHRS2 or RDH12 or ENSPPYG00000007178 or HSD3B7 or ENSPPYG00000007457 or WWOX or SDR42E1 or HSD11B1L or HSD17B14 or RDH13 or MDH1B or CTBP1 or HSD17B11 or ADH5 or CBR4 or HSD17B8 or AKR1B10 or SDR16C5 or RDH10 or BDH2

20. 3-Hydroxypropionate Dehydrogenase, EC 1.1.1.59
   NAD+ + hydracrylate <=> H+ + NADH + 3-oxopropanoate  (cytosol)
   Evidence: PMID 4507604

21. Acetate Coenzyme A Ligase (ADP-Forming), EC 6.2.1.13
   ATP + CoA + propanoate => ADP + Pi + propanoyl-CoA  (cytosol)
   Genes: ACSS2
   Evidence: PMID 10843999

22. 2-Methylisocitrate Dehydratase, EC 4.2.1.99
   H2O + (Z)-But-2-Ene-1,2,3-Tricarboxylate <=> (2S,3R)-3-Hydroxybutane-1,2,3-Tricarboxylate  (cytosol)
   Evidence: PMID 7675781, 856801

23. Formation of 2-Methyl-3-Hydroxy-Valerate
   H+ + NADH + 2-Methyl-3-Oxo-Valerate <=> NAD+ + 2-Methyl-3-Hydroxy-Valerate  (cytosol)